Gluconeogenesis in Aspergillus aculeatus ATCC 16872

Class: Carbohydrate biosynthesis. Proteins placed by automatic annotation (unreviewed entries).

Member: triose-phosphate isomerase (EC 5.3.1.1). Genes: ASPACDRAFT_51406 (A0A1L9WZQ1), ASPACDRAFT_51030 (A0A1L9X2G7)
  D-glyceraldehyde 3-phosphate = dihydroxyacetone phosphate [RHEA:18585]
Member: phosphoenolpyruvate carboxykinase (ATP) (EC 4.1.1.49). Genes: ASPACDRAFT_76773 (A0A1L9X2J6)
  oxaloacetate + ATP = phosphoenolpyruvate + ADP + CO2 [RHEA:18617]
Member: pyruvate carboxylase (EC 6.4.1.1). Genes: ASPACDRAFT_21895 (A0A1L9X680)
  hydrogencarbonate + pyruvate + ATP = oxaloacetate + ADP + phosphate + H(+) [RHEA:20844]
